L-isoleucine biosynthesis V in Minicystis rosea
Subsystem of Minicystis-rosea (paromita98/RECONSTRUCTION-OF-GENOME-SCALE-METABOLIC-MODEL), a genome-scale metabolic model of Minicystis rosea. It holds 7 reactions and 2 genes.

1. Acetate:CoA ligase (AMP-forming), EC 6.2.1.1
   ATP + CoA + Acetate => H+ + AMP + PPi + Acetyl-CoA  (cytosol)
   Genes: NZ_CP016211_1_10889670_10887721 or NZ_CP016211_1_9541861_9543774

2. ATP:acetate adenylyltransferase, EC 6.2.1.1
   ATP + Acetate => PPi + Acetyl adenylate  (cytosol)
   Genes: NZ_CP016211_1_10889670_10887721 or NZ_CP016211_1_9541861_9543774

3. acetyl adenylate:CoA acetyltransferase, EC 6.2.1.1
   CoA + Acetyl adenylate => H+ + AMP + Acetyl-CoA  (cytosol)
   Genes: NZ_CP016211_1_10889670_10887721 or NZ_CP016211_1_9541861_9543774

4. L-Leucine:2-oxoglutarate aminotransferase, EC 2.6.1.42
   2-Oxoglutarate + L-Leucine <=> L-Glutamate + 4MOP  (cytosol)

5. L-Valine:2-oxoglutarate aminotransferase, EC 2.6.1.42
   2-Oxoglutarate + L-Valine <=> L-Glutamate + 3-Methyl-2-oxobutanoate  (cytosol)

6. L-Isoleucine:2-oxoglutarate aminotransferase, EC 2.6.1.42
   2-Oxoglutarate + L-Isoleucine <=> L-Glutamate + 3MOP  (cytosol)

7. 2-oxobutanoate:ferredoxin 2-oxidoreductase (CoA-propionylating), EC 1.2.7.1, 1.2.7.2
   CoA + 2-Oxobutyrate + 2 Oxidizedferredoxin => CO2 + H+ + Propionyl-CoA + 2 Reducedferredoxin  (cytosol)